Cell cycle organisation > mitosis and meiosis > metaphase to anaphase transition > Anaphase-Promoting Complex/Cyclosome (APC/C)-dependent ubiquitination > E2 ubiquitin-conjugating protein
Trifolium pratense, MapMan bin assignment (PLAZA 5.0)

Identifier: 13.3.3.1.2
Parent bin: Cell cycle organisation > mitosis and meiosis > metaphase to anaphase transition > Anaphase-Promoting Complex/Cyclosome (APC/C)-dependent ubiquitination

Genes assigned to this bin (2):
- TPR.G1806
- TPR.G38000
